DTDP-L-rhamnose biosynthesis in Achromobacter animicus

Class: Carbohydrate biosynthesis. Proteins placed by automatic annotation (unreviewed entries).

Member: dTDP-4-dehydrorhamnose 3,5-epimerase (EC 5.1.3.13). Genes: rmlC (LMG26690_04271, A0A6S7BBI5)
  dTDP-4-dehydro-6-deoxy-alpha-D-glucose = dTDP-4-dehydro-beta-L-rhamnose [RHEA:16969]
Member: dTDP-4-dehydrorhamnose reductase (EC 1.1.1.133). Genes: rmlD (LMG26690_04273, A0A6S7ADE3)
  dTDP-beta-L-rhamnose + NADP(+) = dTDP-4-dehydro-beta-L-rhamnose + NADPH + H(+) [RHEA:21796]
